S-adenosyl-L-methionine biosynthesis in Vanrija humicola

Class: Amino-acid biosynthesis. Proteins placed by automatic annotation (unreviewed entries).

Sub-pathway: S-adenosyl-L-methionine from L-methionine
Step 1 of 1: methionine adenosyltransferase (EC 2.5.1.6). Genes: VHUM_03844 (A0A7D8Z0A4)
  L-methionine + ATP + H2O = S-adenosyl-L-methionine + phosphate + diphosphate [RHEA:21080]
